Chlorocyclohexane and chlorobenzene degradation - Algihabitans albus
KEGG pathway aalu00361
Organism: Algihabitans albus (Prokaryotes > Bacteria > Alphaproteobacteria > Algihabitans)
Derived from the reference map by orthology, which does not show that the pathway is active here.
Only part of this genome's gene assignments is listed here.
Class: Metabolism > Xenobiotics biodegradation and metabolism

[Reactions]
  Tetrachlorohydroquinone => 2,3,6-Trichlorohydroquinone. Tetrachlorohydroquinone + 2 Glutathione <=> 2,3,6-Trichlorohydroquinone + Glutathione disulfide + Hydrochloric acid (R05402, EC 1.21.4.5). Catalysed by tetrachlorohydroquinone reductive dehalogenase: ABWI00_14570.
  2,3,6-Trichlorohydroquinone => 2,6-Dichlorohydroquinone. 2,3,6-Trichlorohydroquinone + 2 Glutathione <=> 2,6-Dichlorohydroquinone + Glutathione disulfide + Hydrochloric acid (R05403, EC 1.21.4.5). Catalysed by tetrachlorohydroquinone reductive dehalogenase: ABWI00_14570.
  1,3,4,6-Tetrachloro-1,4-cyclohexadiene => 2,4,5-Trichloro-2,5-cyclohexadiene-1-ol. 1,3,4,6-Tetrachloro-1,4-cyclohexadiene + H2O <=> 2,4,5-Trichloro-2,5-cyclohexadiene-1-ol + Hydrochloric acid (R05369, EC 3.8.1.5). Catalysed by haloalkane dehalogenase: ABWI00_21160.
  2,4,5-Trichloro-2,5-cyclohexadiene-1-ol => 2,5-Dichloro-2,5-cyclohexadiene-1,4-diol. 2,4,5-Trichloro-2,5-cyclohexadiene-1-ol + H2O <=> 2,5-Dichloro-2,5-cyclohexadiene-1,4-diol + Hydrochloric acid (R05370, EC 3.8.1.5). Catalysed by haloalkane dehalogenase: ABWI00_21160.
  2,5-Dichloro-carboxymethylenebut-2-en-4-olide => 2,5-Dichloro-4-oxohex-2-enedioate. 2,5-Dichloro-carboxymethylenebut-2-en-4-olide + H2O <=> 2,5-Dichloro-4-oxohex-2-enedioate (R06835, EC 3.1.1.45). Catalysed by carboxymethylenebutenolidase: ABWI00_16935.
  Chloroacetic acid => Glycolate. Chloroacetic acid + H2O <=> Glycolate + Hydrochloric acid (R05287, EC 3.8.1.2, 3.8.1.3). Catalysed by 2-haloacid dehalogenase: ABWI00_09960; haloacetate dehalogenase: ABWI00_06995.
  cis-2-Chloro-4-carboxymethylenebut-2-en-1,4-olide => 2-Chloromaleylacetate. cis-2-Chloro-4-carboxymethylenebut-2-en-1,4-olide + H2O <=> 2-Chloromaleylacetate (R05511, EC 3.1.1.45). Catalysed by carboxymethylenebutenolidase: ABWI00_16935.
  trans-4-Carboxymethylenebut-2-en-4-olide => 2-Maleylacetate. trans-4-Carboxymethylenebut-2-en-4-olide + H2O <=> 2-Maleylacetate (R06838, EC 3.1.1.45). Catalysed by carboxymethylenebutenolidase: ABWI00_16935.
  4-Chlorocatechol => 3-Chloro-cis,cis-muconate. 4-Chlorocatechol + Oxygen <=> 3-Chloro-cis,cis-muconate (R04258, EC 1.13.11.1). Catalysed by catechol 1,2-dioxygenase: ABWI00_10545.
  cis-4-Carboxymethylenebut-2-en-4-olide => 2-Maleylacetate. cis-4-Carboxymethylenebut-2-en-4-olide + H2O <=> 2-Maleylacetate (R03893, EC 3.1.1.45). Catalysed by carboxymethylenebutenolidase: ABWI00_16935.
  3-Chloro-cis,cis-muconate => Protoanemonin. 3-Chloro-cis,cis-muconate <=> Protoanemonin + Hydrochloric acid + CO2 (R05390, EC 5.5.1.1). Catalysed by muconate cycloisomerase: ABWI00_10540.
  Protoanemonin => cis-Acetylacrylate. Protoanemonin + H2O <=> cis-Acetylacrylate (R05510, EC 3.1.1.45). Catalysed by carboxymethylenebutenolidase: ABWI00_16935.
  beta-1,2,3,4,5,6-Hexachlorocyclohexane => beta-2,3,4,5,6-Pentachlorocyclohexanol. beta-1,2,3,4,5,6-Hexachlorocyclohexane + H2O <=> beta-2,3,4,5,6-Pentachlorocyclohexanol + Hydrochloric acid (R07669, EC 3.8.1.5). Catalysed by haloalkane dehalogenase: ABWI00_21160.
  beta-2,3,4,5,6-Pentachlorocyclohexanol => beta-2,3,5,6-Tetrachloro-1,4-cyclohexanediol. beta-2,3,4,5,6-Pentachlorocyclohexanol + H2O <=> beta-2,3,5,6-Tetrachloro-1,4-cyclohexanediol + Hydrochloric acid (R07670, EC 3.8.1.5). Catalysed by haloalkane dehalogenase: ABWI00_21160.
  Tetrachlorocatechol => Tetrachloro-cis,cis-muconate. Tetrachlorocatechol + Oxygen <=> Tetrachloro-cis,cis-muconate (R09134, EC 1.13.11.1). Catalysed by catechol 1,2-dioxygenase: ABWI00_10545.
  2,3,5-Trichlorodienelactone => 2,3,5-Trichloromaleylacetate. 2,3,5-Trichlorodienelactone + H2O <=> 2,3,5-Trichloromaleylacetate (R09136, EC 3.1.1.45). Catalysed by carboxymethylenebutenolidase: ABWI00_16935.
